Organism: Populus tremula x Populus alba. Proteins placed by automatic annotation (unreviewed entries).

Other members. Genes: GT8D (A4ZYQ7)

Pathway: pectin biosynthesis (glycan metabolism) in Populus tremula x Populus alba.
